L-valine biosynthesis in Lentzea aerocolonigenes

Class: Amino-acid biosynthesis. Proteins placed by automatic annotation (unreviewed entries).

Sub-pathway: L-valine from pyruvate
Step 1 of 4: acetolactate synthase (EC 2.2.1.6). Genes: UK23_07630 (A0A0F0H678), UK23_07625 (A0A0F0H6R9), UK23_00305 (A0A0F0HF51)
  2 pyruvate + H(+) = (2S)-2-acetolactate + CO2 [RHEA:25249]
Step 2 of 4: ketol-acid reductoisomerase (NADP(+)) (EC 1.1.1.86); ketol-acid reductoisomerase [NAD(P)(+)] (EC 1.1.1.383). Genes: ilvC (UK23_07620, A0A0F0H658)
  (2R)-2,3-dihydroxy-3-methylbutanoate + NADP(+) = (2S)-2-acetolactate + NADPH + H(+) [RHEA:22068]
  (2R,3R)-2,3-dihydroxy-3-methylpentanoate + NADP(+) = (S)-2-ethyl-2-hydroxy-3-oxobutanoate + NADPH + H(+) [RHEA:13493]
Step 3 of 4: dihydroxy-acid dehydratase (EC 4.2.1.9). Genes: ilvD (UK23_47875, A0A0F0GEK4), ilvD (UK23_07645, A0A0F0HA48)
  (2R,3R)-2,3-dihydroxy-3-methylpentanoate = (S)-3-methyl-2-oxopentanoate + H2O [RHEA:27694]
  (2R)-2,3-dihydroxy-3-methylbutanoate = 3-methyl-2-oxobutanoate + H2O [RHEA:24809]
Step 4 of 4: branched-chain-amino-acid transaminase (EC 2.6.1.42). Genes: UK23_00520 (A0A0F0HHJ2)
  L-leucine + 2-oxoglutarate = 4-methyl-2-oxopentanoate + L-glutamate [RHEA:18321]
  L-valine + 2-oxoglutarate = 3-methyl-2-oxobutanoate + L-glutamate [RHEA:24813]
  L-isoleucine + 2-oxoglutarate = (S)-3-methyl-2-oxopentanoate + L-glutamate [RHEA:24801]
